L-tryptophan biosynthesis in Sphingomonas montanisoli

Class: Amino-acid biosynthesis. Proteins placed by automatic annotation (unreviewed entries).

Sub-pathway: L-tryptophan from chorismate
Step 1 of 5: anthranilate synthase (EC 4.1.3.27). Genes: trpE (FYJ91_16835, A0A5D9C1C4)
  chorismate + L-glutamine = anthranilate + pyruvate + L-glutamate + H(+) [RHEA:21732]
Step 2 of 5: anthranilate phosphoribosyltransferase (EC 2.4.2.18). Genes: trpD (FYJ91_14255, A0A5D9C2N0)
  N-(5-phospho-beta-D-ribosyl)anthranilate + diphosphate = 5-phospho-alpha-D-ribose 1-diphosphate + anthranilate [RHEA:11768]
Step 3 of 5: phosphoribosylanthranilate isomerase (EC 5.3.1.24). Genes: trpF (FYJ91_15345, A0A5D9C8F7)
  N-(5-phospho-beta-D-ribosyl)anthranilate = 1-(2-carboxyphenylamino)-1-deoxy-D-ribulose 5-phosphate [RHEA:21540]
Step 4 of 5: indole-3-glycerol-phosphate synthase (EC 4.1.1.48). Genes: trpC (FYJ91_14375, A0A5D9C4E9)
  1-(2-carboxyphenylamino)-1-deoxy-D-ribulose 5-phosphate + H(+) = (1S,2R)-1-C-(indol-3-yl)glycerol 3-phosphate + CO2 + H2O [RHEA:23476]
Step 5 of 5: tryptophan synthase (EC 4.2.1.20). Genes: trpA (FYJ91_15335, A0A5D9C3Q7), trpB (FYJ91_15340, A0A5D9C5J7)
  (1S,2R)-1-C-(indol-3-yl)glycerol 3-phosphate + L-serine = D-glyceraldehyde 3-phosphate + L-tryptophan + H2O [RHEA:10532]
